Organism: Prochlorococcus marinus str. MIT 9303. Proteins placed by automatic annotation (unreviewed entries).

Sub-pathway: AMP from IMP
Step 2 of 2: adenylosuccinate lyase (EC 4.3.2.2). Genes: purB (P9303_04631, A2C6V5)
  N(6)-(1,2-dicarboxyethyl)-AMP = fumarate + AMP [RHEA:16853]
  (2S)-2-[5-amino-1-(5-phospho-beta-D-ribosyl)imidazole-4-carboxamido]succinate = 5-amino-1-(5-phospho-beta-D-ribosyl)imidazole-4-carboxamide + fumarate [RHEA:23920]

Pathway: AMP biosynthesis via de novo pathway (purine metabolism) in Prochlorococcus marinus str. MIT 9303.
